A KEGG organism pathway
Organism: Paenibacillus macerans (Prokaryotes > Bacteria > Bacilli > Paenibacillus)
Projected from a reference pathway through KEGG orthologs, so not all of it need apply to this organism.
Only part of this genome's gene assignments is listed here.

## Genes
- pfkA (LMZ02_15720): 6-phosphofructokinase [K00850; EC 2.7.1.11]
- ppk1 (LMZ02_28730): polyphosphate kinase [K00937; EC 2.7.4.1]
- pnp (LMZ02_23270): polyribonucleotide nucleotidyltransferase [K00962; EC 2.7.7.8]
- eno (LMZ02_06700): phosphopyruvate hydratase [K01689; EC 4.2.1.11]
- rho (LMZ02_06155): transcription termination factor Rho [K03628]
- recQ (LMZ02_13845): ATP-dependent DNA helicase RecQ [K03654; EC 5.6.2.4]
- dnaK (LMZ02_26690): molecular chaperone DnaK [K04043]
- groL (LMZ02_12865): chaperonin GroEL [K04077; EC 5.6.1.7]
- rnr (LMZ02_06745): ribonuclease R [K12573; EC 3.1.13.1]
- rny (LMZ02_23140): ribonucrease Y [K18682; EC 3.1.-.-]

The pathway described above: RNA degradation - Paenibacillus macerans
KEGG pathway pmae03018
Class: Genetic Information Processing > Folding, sorting and degradation
